Organism: Coleophoma crateriformis. Proteins placed by automatic annotation (unreviewed entries).

Sub-pathway: protein N(6)-(lipoyl)lysine from octanoyl-[acyl-carrier-protein]
Step 1 of 2: lipoyl(octanoyl) transferase (EC 2.3.1.181). Genes: BP5796_13198 (A0A3D8Q3K1)
  octanoyl-[ACP] + L-lysyl-[protein] = N(6)-octanoyl-L-lysyl-[protein] + holo-[ACP] + H(+) [RHEA:17665]
Step 2 of 2: lipoyl synthase (EC 2.8.1.8). Genes: BP5796_11297 (A0A3D8QHX2)
  [[Fe-S] cluster scaffold protein carrying a second [4Fe-4S](2+) cluster] + N(6)-octanoyl-L-lysyl-[protein] + 2 oxidized [2Fe-2S]-[ferredoxin] + 2 S-adenosyl-L-methionine + 4 H(+) = [[Fe-S] cluster scaffold protein] + N(6)-[(R)-dihydrolipoyl]-L-lysyl-[protein] + 4 Fe(3+) + 2 hydrogen sulfide + 2 5'-deoxyadenosine + 2 L-methionine + 2 reduced [2Fe-2S]-[ferredoxin] [RHEA:16585]

Pathway: protein lipoylation via endogenous pathway (protein modification) in Coleophoma crateriformis.
